CTP biosynthesis via de novo pathway in Desulfurobacterium atlanticum

Class: Pyrimidine metabolism. Proteins placed by automatic annotation (unreviewed entries).

Sub-pathway: UDP from UMP (UMPK route)
Step 1 of 1: UMP kinase (EC 2.7.4.22). Genes: pyrH (SAMN06265340_104107, A0A238YQ95)
  UMP + ATP = UDP + ADP [RHEA:24400]

Sub-pathway: CTP from UDP
Step 2 of 2: CTP synthase (glutamine hydrolyzing) (EC 6.3.4.2). Genes: pyrG (SAMN06265340_10676, A0A238Z6D2)
  UTP + L-glutamine + ATP + H2O = CTP + L-glutamate + ADP + phosphate + 2 H(+) [RHEA:26426]
  UTP + NH4(+) + ATP = CTP + ADP + phosphate + 2 H(+) [RHEA:16597]
  L-glutamine + H2O = L-glutamate + NH4(+) [RHEA:15889]
